Protoporphyrin-IX biosynthesis in Fukomys damarensis

Class: Porphyrin-containing compound metabolism. Proteins placed by automatic annotation (unreviewed entries).

Sub-pathway: 5-aminolevulinate from glycine
Step 1 of 1: 5-aminolevulinate synthase (EC 2.3.1.37). Genes: H920_17639 (A0A091DDS6), H920_05859 (A0A091DR10)
  succinyl-CoA + glycine + H(+) = 5-aminolevulinate + CO2 + CoA [RHEA:12921]

Sub-pathway: coproporphyrinogen-III from 5-aminolevulinate
Step 1 of 4: porphobilinogen synthase (EC 4.2.1.24). Genes: H920_11864 (A0A091DVF4)
  2 5-aminolevulinate = porphobilinogen + 2 H2O + H(+) [RHEA:24064]
Step 2 of 4: hydroxymethylbilane synthase (EC 2.5.1.61). Genes: H920_07493 (A0A091DKQ2)
  4 porphobilinogen + H2O = hydroxymethylbilane + 4 NH4(+) [RHEA:13185]
Step 3 of 4: uroporphyrinogen-III synthase (EC 4.2.1.75). Genes: H920_00376 (A0A091E693)
  hydroxymethylbilane = uroporphyrinogen III + H2O [RHEA:18965]
Step 4 of 4: uroporphyrinogen decarboxylase (EC 4.1.1.37). Genes: H920_10098 (A0A091CPB9)
  uroporphyrinogen III + 4 H(+) = coproporphyrinogen III + 4 CO2 [RHEA:19865]
  uroporphyrinogen I + 4 H(+) = coproporphyrinogen I + 4 CO2 [RHEA:31239]

Sub-pathway: protoporphyrinogen-IX from coproporphyrinogen-III (O2 route)
Step 1 of 1: coproporphyrinogen oxidase (EC 1.3.3.3). Genes: H920_11950 (A0A091DV68)
  coproporphyrinogen III + O2 + 2 H(+) = protoporphyrinogen IX + 2 CO2 + 2 H2O [RHEA:18257]

Sub-pathway: protoporphyrin-IX from protoporphyrinogen-IX
Step 1 of 1: protoporphyrinogen oxidase (EC 1.3.3.4). Genes: H920_20460 (A0A091CMB1)
  protoporphyrinogen IX + 3 O2 = protoporphyrin IX + 3 H2O2 [RHEA:25576]
